MapMan bin: Redox homeostasis > ascorbate-based redox regulation > ascorbate metabolism > L-galactose biosynthesis pathway > L-galactono-1,4-lactone dehydrogenase (GLDH)
Species: Vanilla planifolia
Database: MapMan bin assignment (PLAZA 5.0)
Identifier: 10.5.6.1.8
Parent bin: Redox homeostasis > ascorbate-based redox regulation > ascorbate metabolism > L-galactose biosynthesis pathway

Genes assigned to this bin (1):
- HPP92_018215
